Organism: Staphylospora marina SCSIO 07575, genome GCF_003856495.1 (Bacilli); 2 of 18 orthologous groups of one pathway present.

- VirB4, Type IV secretion system ATPase VirB4 (COG3451): EG886_RS02280 (WP_124726617.1, 827 aa), EG886_RS02775 (WP_124726710.1, 628 aa)
- VirD4, Type IV secretion/DNA transfer system ATPase VirD4/TraG/TraD (COG3505): EG886_RS02300 (WP_124726621.1, 866 aa), EG886_RS02810 (WP_164491610.1, 643 aa), EG886_RS13505 (WP_124728838.1, 819 aa)
Not found in this genome: VirB1 (COG6031), VirB2 (COG3838), VirB3 (COG3702), VirB5 (COG6032), VirB6 (COG3704), VirB7 (COG6033), VirB8 (COG3736), VirB9 (COG3504), VirB10 (COG2948), VirB11 (COG0630), VirD2 (COG3843), VirJ (COG3946), TraF (COG4959), TrbD (COG5268), TrbF (COG3701), TrbL (COG3846)

Pathway or system: Type IV secretion system.
